Organism: Hydrogenophilus thermoluteolus. Proteins placed by automatic annotation (unreviewed entries).

Sub-pathway: L-histidine from 5-phospho-alpha-D-ribose 1-diphosphate
Step 1 of 9: ATP phosphoribosyltransferase (EC 2.4.2.17). Genes: hisG (HPTL_1315, A0A2Z6DZ16)
  1-(5-phospho-beta-D-ribosyl)-ATP + diphosphate = 5-phospho-alpha-D-ribose 1-diphosphate + ATP [RHEA:18473]
Step 2 of 9: phosphoribosyl-ATP diphosphatase (EC 3.6.1.31). Genes: hisE (HPTL_1083, A0A2Z6DY16)
  1-(5-phospho-beta-D-ribosyl)-ATP + H2O = 1-(5-phospho-beta-D-ribosyl)-5'-AMP + diphosphate + H(+) [RHEA:22828]
Step 3 of 9: phosphoribosyl-AMP cyclohydrolase (EC 3.5.4.19); phosphoribosyl-ATP diphosphatase (EC 3.6.1.31). Genes: hisI (HPTL_1084, A0A2Z6DYC5)
  1-(5-phospho-beta-D-ribosyl)-5'-AMP + H2O = 1-(5-phospho-beta-D-ribosyl)-5-[(5-phospho-beta-D-ribosylamino)methylideneamino]imidazole-4-carboxamide [RHEA:20049]
  1-(5-phospho-beta-D-ribosyl)-ATP + H2O = 1-(5-phospho-beta-D-ribosyl)-5'-AMP + diphosphate + H(+) [RHEA:22828]
Step 4 of 9: 1-(5-phosphoribosyl)-5-[(5-phosphoribosylamino)methylideneamino]imidazole-4-carboxamide isomerase (EC 5.3.1.16). Genes: hisA (HPTL_1086, A0A2Z6DY81)
  1-(5-phospho-beta-D-ribosyl)-5-[(5-phospho-beta-D-ribosylamino)methylideneamino]imidazole-4-carboxamide = 5-[(5-phospho-1-deoxy-D-ribulos-1-ylimino)methylamino]-1-(5-phospho-beta-D-ribosyl)imidazole-4-carboxamide [RHEA:15469]
Step 5 of 9: imidazole glycerol-phosphate synthase (EC 4.3.2.10). Genes: hisF (HPTL_1085, A0A2Z6DYD1)
  5-[(5-phospho-1-deoxy-D-ribulos-1-ylimino)methylamino]-1-(5-phospho-beta-D-ribosyl)imidazole-4-carboxamide + L-glutamine = D-erythro-1-(imidazol-4-yl)glycerol 3-phosphate + 5-amino-1-(5-phospho-beta-D-ribosyl)imidazole-4-carboxamide + L-glutamate + H(+) [RHEA:24793]
Step 5 of 9: imidazole glycerol-phosphate synthase (EC 4.3.2.10); glutaminase (EC 3.5.1.2). Genes: hisH (HPTL_1087, A0A2Z6DXY5)
  5-[(5-phospho-1-deoxy-D-ribulos-1-ylimino)methylamino]-1-(5-phospho-beta-D-ribosyl)imidazole-4-carboxamide + L-glutamine = D-erythro-1-(imidazol-4-yl)glycerol 3-phosphate + 5-amino-1-(5-phospho-beta-D-ribosyl)imidazole-4-carboxamide + L-glutamate + H(+) [RHEA:24793]
  L-glutamine + H2O = L-glutamate + NH4(+) [RHEA:15889]
Step 6 of 9: imidazoleglycerol-phosphate dehydratase (EC 4.2.1.19). Genes: hisB (HPTL_1088, A0A2Z6DYG6)
  D-erythro-1-(imidazol-4-yl)glycerol 3-phosphate = 3-(imidazol-4-yl)-2-oxopropyl phosphate + H2O [RHEA:11040]
Step 7 of 9: histidinol-phosphate transaminase (EC 2.6.1.9). Genes: hisC (HPTL_1089, A0A2Z6DY15), hisC (HPTL_1835, A0A2Z6DZY4)
  L-histidinol phosphate + 2-oxoglutarate = 3-(imidazol-4-yl)-2-oxopropyl phosphate + L-glutamate [RHEA:23744]
Step 9 of 9: histidinol dehydrogenase (EC 1.1.1.23). Genes: hisD (HPTL_1314, A0A2Z6DZ15)
  L-histidinol + 2 NAD(+) + H2O = L-histidine + 2 NADH + 3 H(+) [RHEA:20641]

Not placed at a step:
Other members. Genes: hisZ (HPTL_0436, A0A2Z6DW77)

Pathway: L-histidine biosynthesis (amino-acid biosynthesis) in Hydrogenophilus thermoluteolus.
